formaldehyde oxidation II (glutathione-dependent)

Organism: Zea mays CML52
Source: MaizeGDB_E2P2_CML52 E2P2 pathway table (computationally predicted pathway/genome database)

Reaction steps:
1. formaldehyde + glutathione => S-(hydroxymethyl)glutathione (EC 4.4.1.22; RXN-2961; spontaneous)
2. S-(hydroxymethyl)glutathione + NAD(P)+ => S-formylglutathione + NAD(P)H + H+ (EC 1.1.1.284; RXN-2962)
   enzyme: S-(hydroxymethyl)glutathione dehydrogenase, encoded by Zm00019ab248340
3. S-formylglutathione + H2O => H+ + formate + glutathione (EC 3.1.2.12; S-FORMYLGLUTATHIONE-HYDROLASE-RXN)
   enzyme: S-formylglutathione hydrolase, encoded by Zm00019ab010820, Zm00019ab134620, Zm00019ab350850

Genes (4): Zm00019ab248340, Zm00019ab010820, Zm00019ab134620, Zm00019ab350850

Identifier: PWY-1801
Synonyms: formaldehyde oxidation II (GSH-dependent)
Pathway class: Formaldehyde Oxidation
Evidence in the reference record: experimental

Summary (from the reference record of this pathway):
This pathway is required for the detoxification of formaldehyde and occurs in both bacteria and eukaryotes. Two enzymes involved in this pathway have been characterized in Arabidopsis thaliana: S-formylglutathione hydrolase [PMID 11888210] and glutathione-dependent formaldehyde dehydrogenase [PMID 8944774, 17087482].
